Organism: Naja naja. Proteins placed by automatic annotation (unreviewed entries).

Sub-pathway: alpha-D-mannose 1-phosphate from D-fructose 6-phosphate
Step 1 of 2: mannose-6-phosphate isomerase (EC 5.3.1.8). Genes: MPI (A0A8C6Y028)
  D-mannose 6-phosphate = D-fructose 6-phosphate [RHEA:12356]
Step 2 of 2: phosphomannomutase (EC 5.4.2.8). Genes: PMM1 (A0A8C6X3C8), PMM2 (A0A8C6Y7H8), ENSNNAG00000016627.1 (A0A8C7E5J8)
  alpha-D-mannose 1-phosphate = D-mannose 6-phosphate [RHEA:11140]

Not placed at a step:
Other members. Genes: GMPPB (A0A8C7E399)

Pathway: GDP-alpha-D-mannose biosynthesis (nucleotide-sugar biosynthesis) in Naja naja.
